EMBL GEMs Deinococcus proteolyticus MRP: Valine, leucine and isoleucine degradation
Organism: Deinococcus proteolyticus MRP
4 reactions and 3 genes.
The model file names no subsystems; reactions are grouped by the subsystem or pathway that their identifiers have in BiGG, VMH, KEGG or MetaCyc, so a group may be only a fragment of its pathway.

reaction | equation | compartment | EC | gene rule | PMID
3-hydroxyacyl-CoA dehydratase (3-hydroxyisobutyryl-CoA) (mitochondria) | H2O + 2-Methylprop-2-enoyl-CoA => (S)-3-Hydroxyisobutyryl-CoA | cytosol | 4.2.1.17 | - | -
2 Methylprop 2 enoyl CoA  2 Methylbut 2 enoyl CoA | H2O + Trans-2-Methylbut-2-enoyl-CoA <=> (S)-3-Hydroxy-2-methylbutyryl-CoA | cytosol | 4.2.1.17 | - | -
3 hydroxyacyl CoA dehydrogenase  2 Methylacetoacetyl CoA | NAD+ + (S)-3-Hydroxy-2-methylbutyryl-CoA <=> H+ + NADH + 2-Methyl-3-acetoacetyl-CoA | cytosol | 1.1.1.35 | WP_013614236.1 | -
2-Methylacetyl-CoA thiolase | CoA + 2-Methyl-3-acetoacetyl-CoA => Acetyl-CoA + Propanoyl-CoA | cytosol | 2.3.1.9 | WP_013614238.1 or WP_013614440.1 | -

Genes: WP_013614236.1, WP_013614238.1, WP_013614440.1